DNA replication in Paenibacillus faecis

Class: Genetic information processing. Proteins placed by automatic annotation (unreviewed entries).

Member: ribonucleoside-diphosphate reductase (EC 1.17.4.1). Genes: FRY98_20795 (A0A5D0CP31), FRY98_20790 (A0A5D0CS08)
  a 2'-deoxyribonucleoside 5'-diphosphate + [thioredoxin]-disulfide + H2O = a ribonucleoside 5'-diphosphate + [thioredoxin]-dithiol [RHEA:23252]
